Pyruvate metabolism - Nitrosopumilus ureiphilus
KEGG pathway nue00620
Organism: Nitrosopumilus ureiphilus (Prokaryotes > Archaea > Nitrososphaerota > Nitrosopumilus)
Derived from the reference map by orthology, which does not show that the pathway is active here.
Class: Metabolism > Carbohydrate metabolism

[Reactions]
* Pyruvate <=> Acetyl-CoA. 2 Reduced ferredoxin + Acetyl-CoA + CO2 + 2 H+ <=> 2 Oxidized ferredoxin + Pyruvate + CoA (R01196, EC 1.2.7.11). Catalysed by 2-oxoglutarate/2-oxoacid ferredoxin oxidoreductase subunit alpha: C5F50_03025; 2-oxoglutarate/2-oxoacid ferredoxin oxidoreductase subunit beta: C5F50_03030.
* Pyruvate <=> Phosphoenolpyruvate. ATP + Pyruvate + Orthophosphate <=> AMP + Phosphoenolpyruvate + Diphosphate (R00206, EC 2.7.9.1). Catalysed by pyruvate, orthophosphate dikinase: C5F50_07450.
* Oxaloacetate <=> (S)-Malate. (S)-Malate + NAD+ <=> Oxaloacetate + NADH + H+ (R00342, EC 1.1.1.37). Catalysed by malate dehydrogenase: C5F50_02405, C5F50_04880.
* Acetyl phosphate => Acetate. Acetyl phosphate + H2O <=> Acetate + Orthophosphate (R00317, EC 3.6.1.7). Catalysed by acylphosphatase: C5F50_00525.
* Acetate <=> Acetyl adenylate. ATP + Acetate <=> Diphosphate + Acetyl adenylate (R00316, EC 6.2.1.1). Catalysed by acetyl-CoA synthetase: acs (C5F50_05240), C5F50_06430.
* Acetyl adenylate <=> Acetyl-CoA. Acetyl adenylate + CoA <=> AMP + Acetyl-CoA (R00236, EC 6.2.1.1). Catalysed by acetyl-CoA synthetase: acs, C5F50_06430.
* Acetyl-CoA => Acetoacetyl-CoA. 2 Acetyl-CoA <=> CoA + Acetoacetyl-CoA (R00238, EC 2.3.1.9). Catalysed by acetyl-CoA C-acetyltransferase: C5F50_06295, C5F50_11950.
* (S)-Malate <=> Pyruvate. (S)-Malate + NAD+ <=> Pyruvate + CO2 + NADH + H+ (R00214, EC 1.1.1.38). Catalysed by malate dehydrogenase (oxaloacetate-decarboxylating): C5F50_05130.
* Acetyl-CoA => alpha-Isopropylmalate. alpha-Isopropylmalate + CoA <=> Acetyl-CoA + 3-Methyl-2-oxobutanoic acid + H2O (R01213, EC 2.3.3.13). Catalysed by 2-isopropylmalate synthase: C5F50_08100.
* Oxaloacetate <=> Phosphoenolpyruvate. ATP + Oxaloacetate <=> ADP + Phosphoenolpyruvate + CO2 (R00341, EC 4.1.1.49). Catalysed by phosphoenolpyruvate carboxykinase (ATP): pckA (C5F50_02805).
* Ethanol <=> Acetaldehyde. Ethanol + NAD+ <=> Acetaldehyde + NADH + H+ (R00754, EC 1.1.1.1). Catalysed by alcohol dehydrogenase, propanol-preferring: C5F50_03800, C5F50_09145.
* (R)-S-Lactoylglutathione => (R)-Lactate. (R)-S-Lactoylglutathione + H2O <=> Glutathione + (R)-Lactate (R01736, EC 3.1.2.6). Catalysed by hydroxyacylglutathione hydrolase: C5F50_02340.
* (R)-S-Lactoylglutathione <=> Methylglyoxal. (R)-S-Lactoylglutathione <=> Glutathione + Methylglyoxal (R02530, EC 4.4.1.5). Catalysed by lactoylglutathione lyase: C5F50_06370.

[Compounds on the reference map, across all species]
Pyruvate; Acetyl-CoA; Acetate; Oxaloacetate; Succinate; Formate; Thiamin diphosphate; Phosphoenolpyruvate; Malonyl-CoA; Acetaldehyde; Fumarate; (S)-Malate; (S)-Lactate; Acetyl phosphate; (R)-Lactate; Acetoacetyl-CoA; (S)-Lactaldehyde; Ethanol; Methylglyoxal; (R)-Lactaldehyde; (R)-2-Hydroxybutane-1,2,4-tricarboxylate; (R)-2-Ethylmalate; alpha-Isopropylmalate; Acetylenedicarboxylate; (R)-S-Lactoylglutathione; 2-Hydroxyethylenedicarboxylate; 2-(alpha-Hydroxyethyl)thiamine diphosphate; Acetyl adenylate; 2-Propylmalate; Enzyme N6-(lipoyl)lysine; Enzyme N6-(dihydrolipoyl)lysine; [Dihydrolipoyllysine-residue acetyltransferase] S-acetyldihydrolipoyllysine

[Related pathways]
* Glycolysis / Gluconeogenesis; Citrate cycle (TCA cycle); Fatty acid biosynthesis; Alanine, aspartate and glutamate metabolism; Glycine, serine and threonine metabolism; Valine, leucine and isoleucine biosynthesis; Lysine biosynthesis; Glyoxylate and dicarboxylate metabolism; Propanoate metabolism; Butanoate metabolism; Nicotinate and nicotinamide metabolism
